Galactose metabolism in Paludisphaera borealis

Class: Carbohydrate metabolism. Proteins placed by automatic annotation (unreviewed entries).

Member: UDP-glucose--hexose-1-phosphate uridylyltransferase (EC 2.7.7.12). Genes: galT_1 (BSF38_03582, A0A1U7CSX7)
  alpha-D-galactose 1-phosphate + UDP-alpha-D-glucose = alpha-D-glucose 1-phosphate + UDP-alpha-D-galactose [RHEA:13989]
Member: UDP-glucose 4-epimerase (EC 5.1.3.2). Genes: galE_3 (BSF38_03580, A0A1U7CT12)
  UDP-alpha-D-glucose = UDP-alpha-D-galactose [RHEA:22168]
Other members. Genes: galT_2 (BSF38_04990, A0A1U7CX10)
